L-tryptophan biosynthesis in Parabacteroides distasonis ATCC 8503

Class: Amino-acid biosynthesis. Proteins placed by automatic annotation (unreviewed entries).

Sub-pathway: L-tryptophan from chorismate
Step 4 of 5: indole-3-glycerol-phosphate synthase (EC 4.1.1.48). Genes: BDI_0588 (A6L9K0)
  1-(2-carboxyphenylamino)-1-deoxy-D-ribulose 5-phosphate + H(+) = (1S,2R)-1-C-(indol-3-yl)glycerol 3-phosphate + CO2 + H2O [RHEA:23476]
Step 5 of 5: tryptophan synthase (EC 4.2.1.20). Genes: BDI_3266 (A6LH07)
  (1S,2R)-1-C-(indol-3-yl)glycerol 3-phosphate + L-serine = D-glyceraldehyde 3-phosphate + L-tryptophan + H2O [RHEA:10532]
